Organism: Arabidopsis thaliana
Source: MapMan bin assignment (PLAZA 5.0)

Genes assigned to this bin (13):
- GSTF11 (glutathione S-transferase F11)
- GSTF14 (glutathione S-transferase (class phi) 14)
- GSTF4 (glutathione S-transferase F4)
- GSTF7 (glutathione S-transferase 7)
- ATGSTF13 (Glutathione S-transferase family protein)
- GSTF8 (glutathione S-transferase phi 8)
- GSTF6 (glutathione S-transferase 6)
- GSTF12 (glutathione S-transferase phi 12)
- GSTF5 (glutathione S-transferase (class phi) 5)
- GSTF10 (glutathione S-transferase PHI 10)
- GSTF3 (glutathione S-transferase F3)
- GSTF9 (glutathione S-transferase PHI 9)
- GSTF2 (glutathione S-transferase PHI 2)

MapMan bin: Redox homeostasis > glutathione-based redox regulation > glutathione S-transferase activities > class phi glutathione S-transferase
Identifier: 10.3.3.4
Parent bin: Redox homeostasis > glutathione-based redox regulation > glutathione S-transferase activities
